L-cysteine biosynthesis in Oryctes borbonicus

Class: Amino-acid biosynthesis. Proteins placed by automatic annotation (unreviewed entries).

Other members. Genes: AMK59_3307 (A0A0T6B944)
